Organism: Halolamina pelagica. Proteins placed by automatic annotation (unreviewed entries).

Sub-pathway: (S)-dihydroorotate from bicarbonate
Step 1 of 3: carbamoyl-phosphate synthase (glutamine-hydrolyzing) (EC 6.3.5.5); glutaminase (EC 3.5.1.2). Genes: guaAA_3 (SY89_02916, A0A0P7GDF6), carA (SAMN05216277_11815, A0A1I5VHU6)
  hydrogencarbonate + L-glutamine + 2 ATP + H2O = carbamoyl phosphate + L-glutamate + 2 ADP + phosphate + 2 H(+) [RHEA:18633]
  L-glutamine + H2O = L-glutamate + NH4(+) [RHEA:15889]
Step 1 of 3: carbamoyl-phosphate synthase (glutamine-hydrolyzing) (EC 6.3.5.5); carbamoyl-phosphate synthase (ammonia) (EC 6.3.4.16). Genes: carB (SAMN05216277_101251, A0A1I5MHP9)
  hydrogencarbonate + L-glutamine + 2 ATP + H2O = carbamoyl phosphate + L-glutamate + 2 ADP + phosphate + 2 H(+) [RHEA:18633]
  hydrogencarbonate + NH4(+) + 2 ATP = carbamoyl phosphate + 2 ADP + phosphate + 2 H(+) [RHEA:18029]
Step 2 of 3: aspartate carbamoyltransferase (EC 2.1.3.2). Genes: pyrB (SY89_01910, A0A0P7I2P7), pyrB (SAMN05216277_102276, A0A1I5NZY5)
  carbamoyl phosphate + L-aspartate = N-carbamoyl-L-aspartate + phosphate + H(+) [RHEA:20013]
Step 3 of 3: dihydroorotase (EC 3.5.2.3). Genes: pyrC (SAMN05216277_11271, A0A1I5UDQ7)
  (S)-dihydroorotate + H2O = N-carbamoyl-L-aspartate + H(+) [RHEA:24296]

Sub-pathway: orotate from (S)-dihydroorotate (quinone route)
Step 1 of 1: dihydroorotate dehydrogenase (quinone) (EC 1.3.5.2). Genes: pyrD (SY89_00572, A0A0P7GME9), pyrD (SAMN05216277_106223, A0A1I5SPB6)
  (S)-dihydroorotate + a quinone = orotate + a quinol [RHEA:30187]

Sub-pathway: UMP from orotate
Step 1 of 2: orotate phosphoribosyltransferase (EC 2.4.2.10). Genes: pyrE (SY89_00433, A0A0P7HSR0), pyrE (SAMN05216277_106112, A0A1I5SHL0)
  orotidine 5'-phosphate + diphosphate = orotate + 5-phospho-alpha-D-ribose 1-diphosphate [RHEA:10380]
Step 2 of 2: orotidine-5'-phosphate decarboxylase (EC 4.1.1.23). Genes: pyrF (SAMN05216277_106212, A0A1I5SNP4)
  orotidine 5'-phosphate + H(+) = UMP + CO2 [RHEA:11596]

Pathway: UMP biosynthesis via de novo pathway (pyrimidine metabolism) in Halolamina pelagica.
